UMP biosynthesis via salvage pathway in Dechloromonas denitrificans

Class: Pyrimidine metabolism. Proteins placed by automatic annotation (unreviewed entries).

Sub-pathway: UMP from uracil
Step 1 of 1: uracil phosphoribosyltransferase (EC 2.4.2.9). Genes: upp (AT959_00870, A0A133XMW0)
  UMP + diphosphate = 5-phospho-alpha-D-ribose 1-diphosphate + uracil [RHEA:13017]
